FMN biosynthesis in Sutterella parvirubra YIT 11816

Class: Cofactor biosynthesis. Proteins placed by automatic annotation (unreviewed entries).

Sub-pathway: FMN from riboflavin (ATP route)
Step 1 of 1: riboflavin kinase (EC 2.7.1.26); FAD synthase (EC 2.7.7.2). Genes: HMPREF9440_01837 (H3KGF7)
  riboflavin + ATP = FMN + ADP + H(+) [RHEA:14357]
  FMN + ATP + H(+) = FAD + diphosphate [RHEA:17237]
